Organism: Camelina sativa
Source: PlantRegMap
Method: promoter motif matches that lie in conserved elements or pass the FunTFBS conservation filter

Targets with a functional binding site (FunTFBS) (308):
Csa18g037810, Csa16g008430, Csa11g059630, Csa04g051920, Csa03g056740, Csa02g073280, Csa01g009010, Csa04g016640, Csa11g014160, Csa13g054300, Csa07g056460, Csa11g015060, Csa17g098500, Csa09g050030, Csa09g077380, Csa08g017210, Csa04g054720, Csa19g033550, Csa13g027500, Csa13g048300, Csa07g054540, Csa01g031980, Csa18g002630, Csa06g004750, Csa00441s060,
Csa02g065470, Csa08g061460, Csa06g025890, Csa15g003630, Csa12g029340, Csa18g021960, Csa15g018360, Csa11g007100, Csa18g033020, Csa16g046210, Csa09g061260, Csa10g001850, Csa02g066980, Csa04g037790, Csa01g010320, Csa12g083620, Csa11g066330, Csa17g024440, Csa11g026150, Csa12g030160, Csa05g002370, Csa04g038940, Csa11g101290, Csa08g060560, Csa11g012890,
Csa02g065480, Csa02g070560, Csa07g052540, Csa00555s280, Csa20g002170, Csa07g061040, Csa01g018250, Csa10g029430, Csa08g007650, Csa12g001930, Csa15g017780, Csa16g051650, Csa08g053580, Csa11g038640, Csa11g082650, Csa04g028680, Csa10g020200, Csa09g094520, Csa20g026740, Csa04g067900, Csa05g085760, Csa07g008730, Csa10g006890, Csa19g013010, Csa03g028740,
Csa20g077700, Csa16g007700, Csa09g070470, Csa03g024120, Csa05g046140, Csa10g018070, Csa11g006610, Csa11g082640, Csa09g059010, Csa16g044200, Csa14g020230, Csa09g053080, Csa19g022300, Csa19g035890, Csa09g050020, Csa09g087960, Csa09g034120, Csa05g014120, Csa06g028100, Csa11g014960, Csa11g007090, Csa17g006980, Csa17g023190, Csa11g007060, Csa09g051700,
Csa02g052010, Csa04g065920, Csa18g033390, Csa02g072730, Csa11g071050, Csa07g053430, Csa10g012030, Csa10g014390, Csa08g062560, Csa20g039400, Csa12g073210, Csa11g019740, Csa11g007050, Csa10g018430, Csa15g048520, Csa18g021950, Csa11g014780, Csa08g054030, Csa10g049620, Csa15g018150, Csa19g054600, Csa16g006480, Csa18g037800, Csa18g033010, Csa20g054200,
Csa04g047750, Csa18g038630, Csa10g040740, Csa06g009650, Csa01g016000, Csa19g057770, Csa02g042890, Csa00441s070, Csa08g053910, Csa20g015400, Csa13g017460, Csa02g073870, Csa11g101140, Csa16g045460, Csa03g013500, Csa11g023220, Csa14g036890, Csa09g014510, Csa04g030380, Csa05g022850, Csa20g016350, Csa05g035390, Csa07g053780, Csa13g011500, Csa15g076090,
Csa02g043400, Csa13g019410, Csa13g008840, Csa11g002040, Csa11g102070, Csa19g026340, Csa02g043420, Csa12g020820, Csa19g025700, Csa12g008770, Csa07g007840, Csa06g019730, Csa11g015620, Csa15g002000, Csa11g006600, Csa10g013180, Csa07g033680, Csa03g029260, Csa07g051260, Csa03g010060, Csa12g077640, Csa14g009850, Csa05g002900, Csa06g026210, Csa03g032500,
Csa07g053690, Csa09g070690, Csa06g023260, Csa16g045350, Csa11g007080, Csa12g007660, Csa01g029970, Csa09g071930, Csa16g003620, Csa12g077500, Csa16g016010, Csa17g026100, Csa11g101650, Csa10g028020, Csa12g018130, Csa03g004150, Csa15g005540, Csa01g041330, Csa05g083360, Csa06g028110, Csa10g049490, Csa17g030320, Csa20g055420, Csa07g059400, Csa05g083130,
Csa09g070460, Csa18g033380, Csa02g049810, Csa20g005120, Csa17g088500, Csa01g030580, Csa14g009860, Csa17g003670, Csa02g072870, Csa06g019770, Csa15g024400, Csa20g054210, Csa08g002110, Csa12g016860, Csa13g018310, Csa09g051710, Csa05g015300, Csa06g048730, Csa02g015770, Csa06g019780, Csa11g007070, Csa09g041100, Csa02g026560, Csa16g042840, Csa15g010940,
Csa17g026510, Csa07g035780, Csa09g041040, Csa08g060970, Csa12g008350, Csa06g026200, Csa11g055160, Csa11g030750, Csa11g083320, Csa06g044780, Csa17g004110, Csa12g008780, Csa11g103580, Csa04g037800, Csa11g082470, Csa12g026540, Csa13g003030, Csa17g089840, Csa11g093580, Csa17g042150, Csa10g007320, Csa06g023250, Csa15g020220, Csa20g018240, Csa01g027580,
Csa15g076700, Csa20g003160, Csa19g011720, Csa16g028110, Csa14g011580, Csa11g070600, Csa05g050990, Csa08g059210, Csa06g054340, Csa19g013000, Csa10g007310, Csa16g053230, Csa20g005100, Csa02g042880, Csa14g010530, Csa14g059090, Csa11g085320, Csa18g032870, Csa05g002910, Csa12g007650, Csa15g041910, Csa08g061810, Csa17g026110, Csa10g013820, Csa14g025870,
Csa17g007720, Csa01g021880, Csa14g032790, Csa17g014830, Csa20g026750, Csa18g038160, Csa15g020070, Csa00555s220, Csa09g059020, Csa11g005940, Csa10g040250, Csa03g002760, Csa02g070150, Csa11g020120, Csa08g001480, Csa01g001950, Csa09g085440, Csa02g046510, Csa12g033800, Csa17g010100, Csa01g018120, Csa20g037650, Csa07g026220, Csa09g028390, Csa14g003210,
Csa11g093570, Csa13g018320, Csa15g017670, Csa14g021740, Csa07g062550, Csa00555s050, Csa06g053300, Csa08g011380

Regulon: Csa06g012990 targets
